Organism: Bos taurus

Inferred computationally, by protein orthology, from the curated human pathway; names of forms and residue numbers follow that pathway's proteins.

Steps (the source gives no order):

Reaction 1: CASP4 cleaves IL1B at D27
Equation: IL1B(1-269) => IL1B(1-27)
Location: cytosol
Enzyme or catalyst: activated CASP4, cysteine-type endopeptidase activity (EC 3.4.22.-)
Where:
  activated CASP4 = complex of 2 CASP4(?81-270):CASP4(290-377)
  CASP4(?81-270):CASP4(290-377) = complex of CASP4(290-377), CASP13 (CASP4)(-1-270)
Evidence (PubMed): 38103201, 38837391

Reaction 2: CASP4 cleaves IL1B at D116
Equation: IL1B(1-269) => IL1B(1-116) + IL1B(117-269)
Location: cytosol
Enzyme or catalyst: activated CASP4, cysteine-type endopeptidase activity (EC 3.4.22.-)
Evidence (PubMed): 26375003, 31690840, 37993712, 32554464, 25119034, 33692549, 26375259, 37558421, 38837391, 38103201
Leads on, in another pathway, to: Interleukin-1 family are secreted

Reaction 3: CASP4 cleaves IL18 at D36
Equation: IL18(1-193) => IL18(37-193) + IL18(1-36)
Location: cytosol
Enzyme or catalyst: activated CASP4, cysteine-type endopeptidase activity (EC 3.4.22.-)
Evidence (PubMed): 26375003, 37993714, 31690840, 37993712, 25119034, 33692549, 26375259, 38103201, 38837391
Leads on, in another pathway, to: Interleukin-1 family are secreted

Reaction 4: CASP4 cleaves GSDMD
Equation: GSDMD => GSDMD(1-275) + GSDMD(276-484)
Location: cytosol
Enzyme or catalyst: activated CASP4, cysteine-type endopeptidase activity (EC 3.4.22.-)
Inhibited by: Caspase-3
Where:
  Caspase-3 = complex of 2 CASP3(29-175):CASP3(176-277)
  CASP3(29-175):CASP3(176-277) = complex of CASP3(29-175), CASP3(176-277)
Evidence (PubMed): 28928145, 29891674, 25119034, 25964352, 33883744, 27383986, 29177860, 29339744, 26375003, 33187725, 27281216, 37275856, 26508369, 31097341, 29195811, 27418190, 27339137, 26375259, 32109412, 24879791
Leads on, in another pathway, to: GSDMD (1-275) binds PIPs; GSDMD (1-275) binds bacterial cardiolipin; GSDMD (1-275) binds cardiolipin

Genes (5): CASP3, CASP4, GSDMD, IL18, IL1B

Pathway: CASP4-mediated substrate cleavage
Reactome R-BTA-9960519; GO: pyroptotic inflammatory response (GO:0070269)

Part of: Activation of inflammatory caspases

Evidence (PubMed): 28928145, 37993714, 31690840, 29891674, 32554464, 25119034, 33692549, 25964352, 37558421, 30916891, 27383986, 29177860, 38103201, 26375003, 27281216, 33187725, 26508369, 31097341, 27418190, 27339137, 37993712, 26375259, 32109412, 38837391